Enzyme classification > EC_1 oxidoreductases > EC_1.10 oxidoreductase acting on diphenol or related substance as donor
Beta vulgaris subsp. vulgaris, MapMan bin assignment (MapMan store resource 534)

Identifier: 50.1.10
Parent bin: Enzyme classification > EC_1 oxidoreductases

Genes assigned to this bin (24):
- bv7_175020_xnst
- bv_008230_hsqu
- bv5_097940_rkrz
- bv7_175030_gmuz
- bv5_118530_dfih
- bv6_134660_tkai
- bv7_175010_ouqi
- bv2_044580_dikw
- bv_014180_sgdk
- bv2_025140_etua
- bv6_134640_pijf
- bv4_074420_nzom
- bv9_213210_mfea
- bv5_113370_prre
- bv_013190_ckxj
- bv6_134650_gtgk
- bv_008220_hrea
- bv4_074430_ujyj
- bv8_185960_xwgd
- bv3_056030_oyeh
- bv5_100590_uqng
- bv1_002770_ezsd
- bv1_021490_jkcz
- bv6_128970_jawz
